# C5-Branched dibasic acid metabolism - Thiomicrospira cyclica
KEGG pathway tcy00660
Organism: Thiomicrospira cyclica (Prokaryotes > Bacteria > other Gammaproteobacteria > Thiomicrospira)
Genes are placed on KEGG's reference pathway by orthology. The organism may not use every step.
Class: Metabolism > Carbohydrate metabolism

## Isoleucine biosynthesis, pyruvate => 2-oxobutanoate (module M00535, partly present)
Step 1: Pyruvate => (R)-2-Methylmalate. Reaction R07399. No gene is listed for this step.
Step 2: (R)-2-Methylmalate <=> 2-Methylmaleate. (R)-2-Methylmalate <=> 2-Methylmaleate + H2O (R03896, EC 4.2.1.35). Catalysed by 3-isopropylmalate/(R)-2-methylmalate dehydratase large subunit: Thicy_0616; 3-isopropylmalate/(R)-2-methylmalate dehydratase small subunit: Thicy_0617.
Step 3: 2-Methylmaleate <=> D-erythro-3-Methylmalate. 2-Methylmaleate + H2O <=> D-erythro-3-Methylmalate (R03898, EC 4.2.1.35). Catalysed by 3-isopropylmalate/(R)-2-methylmalate dehydratase large subunit: Thicy_0616; 3-isopropylmalate/(R)-2-methylmalate dehydratase small subunit: Thicy_0617.
Step 4: D-erythro-3-Methylmalate <=> 2-Oxobutanoate. 2-Oxobutanoate + CO2 + NADH + H+ <=> D-erythro-3-Methylmalate + NAD+ (R00994, EC 1.1.1.85). Catalysed by 3-isopropylmalate dehydrogenase: Thicy_0618.

## Further reactions
* Pyruvate => (S)-2-Acetolactate. (S)-2-Acetolactate + CO2 <=> 2 Pyruvate (R00226, EC 2.2.1.6). Catalysed by acetolactate synthase I/II/III large subunit: Thicy_0249, Thicy_1179, Thicy_1658; acetolactate synthase I/III small subunit: Thicy_0250.
* Itaconate <=> Itaconyl-CoA. ATP + Itaconate + CoA <=> ADP + Orthophosphate + Itaconyl-CoA (R02404, EC 6.2.1.5). Catalysed by succinyl-CoA synthetase alpha subunit: Thicy_1126; succinyl-CoA synthetase beta subunit: Thicy_1127.
